# Protein biosynthesis > organellar translation machinery > plastidial ribosome biogenesis > plastidial ribosome-associated proteome > circularly permuted GTPase *(RsgA)

Organism: Solanum tuberosum
Source: MapMan bin assignment (Mercator4 v7, UniTato)

Genes assigned to this bin (1):
- Soltu.DM.05G011730

Identifier: 17.6.2.4.7
Parent bin: Protein biosynthesis > organellar translation machinery > plastidial ribosome biogenesis > plastidial ribosome-associated proteome
